Protein pupylation in Streptomyces olivochromogenes

Class: Protein modification. Proteins placed by automatic annotation (unreviewed entries).

Other members. Genes: pafA (SO3561_04312, A0A250VF12)
